4 hydroxyphenylacetate catabolism in Aquimarina amphilecti DSM 25232
Subsystem of EMBL GEMs Aquimarina amphilecti DSM 25232, a genome-scale metabolic model of Aquimarina amphilecti DSM 25232. It holds 4 reactions and 3 genes.
The model file names no subsystems; reactions are grouped by the subsystem or pathway that their identifiers have in BiGG, VMH, KEGG or MetaCyc, so a group may be only a fragment of its pathway.

- 5-Carboxymethyl-2-hydroxymuconate -> 5-Carboxy-2-oxohept-3-enedioate in the cytosol. 5 carboxymethyl 2 hydroxymuconate delta isomerase (EC 5.3.3.10), encoded by WP_091407424.1 or WP_091408963.1.
- H+ + 5-Carboxy-2-oxohept-3-enedioate -> CO2 + 2-Hydroxyhepta-2-4-dienedioate in the cytosol. 5 carboxy 2 oxohept 3 enedioate decarboxylation, encoded by WP_091410600.1.
- H+ + Nicotinamide adenine dinucleotide - reduced + O2 + 4-Hydroxyphenylacetate -> H2O + Nicotinamide adenine dinucleotide + 3-4-Dihydroxyphenylacetate in the cytosol. 4 hydroxyphenylacetate 3 monooxygenase nadh (EC 1.14.14.9), no gene assigned.
- O2 + 3-4-Dihydroxyphenylacetate -> H+ + 2-Hydroxy-5-carboxymethylmuconate-Semialdehyde in the cytosol. 3 4 dihydroxyphenylacetate 2 3 dioxygenase (EC 1.13.11.15), no gene assigned.

Genes: WP_091407424.1, WP_091408963.1, WP_091410600.1